Purine biosynthesis in Serpentinimonas raichei A1

Genome GCF_000828895.1 (Betaproteobacteria); 16 of 20 orthologous groups present.

- PurF, Glutamine phosphoribosylpyrophosphate amidotransferase (COG0034; EC 2.4.2.14): SRAA_RS07400 (WP_045531814.1, 501 aa)
  5-phospho-beta-D-ribosylamine + L-glutamate + diphosphate = 5-phospho-alpha-D-ribose 1-diphosphate + L-glutamine + H2O
- PurD, Phosphoribosylamine-glycine ligase (COG0151; EC 6.3.4.13): SRAA_RS03940 (WP_045531117.1, 430 aa)
  5-phospho-beta-D-ribosylamine + glycine + ATP = N(1)-(5-phospho-beta-D-ribosyl)glycinamide + ADP + phosphate + H(+)
- PurN, Folate-dependent phosphoribosylglycinamide formyltransferase (COG0299; EC 2.1.2.2): SRAA_RS08870 (WP_045532209.1, 201 aa)
  N(1)-(5-phospho-beta-D-ribosyl)glycinamide + (6R)-10-formyltetrahydrofolate = N(2)-formyl-N(1)-(5-phospho-beta-D-ribosyl)glycinamide + (6S)-5,6,7,8-tetrahydrofolate + H(+)
- PurU, Formyltetrahydrofolate hydrolase (COG0788; EC 3.5.1.10): SRAA_RS00530 (WP_045530283.1, 282 aa)
  (6R)-10-formyltetrahydrofolate + H2O = (6S)-5,6,7,8-tetrahydrofolate + formate + H(+)
- PurL1, Phosphoribosylformylglycinamidine (FGAM) synthase, synthetase domain (COG0046; EC 6.3.5.3): SRAA_RS05180 (WP_045533319.1, 1378 aa)
  N(2)-formyl-N(1)-(5-phospho-beta-D-ribosyl)glycinamide + L-glutamine + ATP + H2O = 2-formamido-N(1)-(5-O-phospho-beta-D-ribosyl)acetamidine + L-glutamate + ADP + phosphate + H(+)
- PurL2, Phosphoribosylformylglycinamidine (FGAM) synthase, glutamine amidotransferase domain (COG0047; EC 6.3.5.3): SRAA_RS05180 (WP_045533319.1, 1378 aa)
  N(2)-formyl-N(1)-(5-phospho-beta-D-ribosyl)glycinamide + L-glutamine + ATP + H2O = 2-formamido-N(1)-(5-O-phospho-beta-D-ribosyl)acetamidine + L-glutamate + ADP + phosphate + H(+)
- PurM, Phosphoribosylaminoimidazole (AIR) synthetase (COG0150; EC 6.3.3.1): SRAA_RS08675 (WP_045532158.1, 350 aa)
  2-formamido-N(1)-(5-O-phospho-beta-D-ribosyl)acetamidine + ATP = 5-amino-1-(5-phospho-beta-D-ribosyl)imidazole + ADP + phosphate + H(+)
- PurK, Phosphoribosylaminoimidazole carboxylase (NCAIR synthetase) (COG0026; EC 6.3.4.18): SRAA_RS11160 (WP_045532773.1, 412 aa)
  5-amino-1-(5-phospho-beta-D-ribosyl)imidazole + hydrogencarbonate + ATP = 5-carboxyamino-1-(5-phospho-D-ribosyl)imidazole + ADP + phosphate + 2 H(+)
- PurE, Phosphoribosylcarboxyaminoimidazole (NCAIR) mutase (COG0041; EC 5.4.99.18): SRAA_RS11165 (WP_045532774.1, 167 aa)
  5-carboxyamino-1-(5-phospho-D-ribosyl)imidazole + H(+) = 5-amino-1-(5-phospho-D-ribosyl)imidazole-4-carboxylate
- PurC, Phosphoribosylaminoimidazole-succinocarboxamide (SAICAR) synthase (COG0152; EC 6.3.2.6): SRAA_RS11180 (WP_045532778.1, 300 aa)
  5-amino-1-(5-phospho-D-ribosyl)imidazole-4-carboxylate + L-aspartate + ATP = (2S)-2-[5-amino-1-(5-phospho-beta-D-ribosyl)imidazole-4-carboxamido]succinate + ADP + phosphate + 2 H(+)
- PurB, Adenylosuccinate lyase (COG0015; EC 4.3.2.2): SRAA_RS09930 (WP_144318788.1, 483 aa)
  (1) N(6)-(1,2-dicarboxyethyl)-AMP = fumarate + AMP. (2) (2S)-2-[5-amino-1-(5-phospho-beta-D-ribosyl)imidazole-4-carboxamido]succinate = 5-amino-1-(5-phospho-beta-D-ribosyl)imidazole-4-carboxamide + fumarate
- PurH, Phosphoribosylaminoimidazolecarboxamide formyltransferase (AICAR transformylase) (COG0138; EC 2.1.2.3): SRAA_RS06140 (WP_045531494.1, 534 aa)
  (6R)-10-formyltetrahydrofolate + 5-amino-1-(5-phospho-beta-D-ribosyl)imidazole-4-carboxamide = 5-formamido-1-(5-phospho-D-ribosyl)imidazole-4-carboxamide + (6S)-5,6,7,8-tetrahydrofolate
- PurA, Adenylosuccinate synthase (COG0104; EC 6.3.4.4): SRAA_RS03375 (WP_045530984.1, 471 aa)
  IMP + L-aspartate + GTP = N(6)-(1,2-dicarboxyethyl)-AMP + GDP + phosphate + 2 H(+)
- GuaB, IMP dehydrogenase/GMP reductase (COG0516; EC 1.1.1.205): SRAA_RS04585 (WP_045531216.1, 489 aa)
  IMP + NAD(+) + H2O = XMP + NADH + H(+)
- GuaA1, GMP synthase, glutamine amidotransferase domain (COG0518; EC 6.3.5.2): SRAA_RS04600 (WP_045531219.1, 538 aa)
  XMP + L-glutamine + ATP + H2O = GMP + L-glutamate + AMP + diphosphate + 2 H(+)
- GuaA2, GMP synthase, PP-ATPase domain/subunit (COG0519; EC 6.3.5.2): SRAA_RS04600 (WP_045531219.1, 538 aa)
  XMP + L-glutamine + ATP + H2O = GMP + L-glutamate + AMP + diphosphate + 2 H(+)
Not found in this genome: PurT (COG0027), PurS (COG1828), PurP (COG1759), PurO (COG3363)
